Organism: Rattus norvegicus (translated from human by orthology)
Evidence: text mining, prediction, high-throughput screens or automatic expansion of pathway diagrams; not curated as such by hand

Text-mined or predicted regulation:
- A6HC66 induces transcription of [this gene product] [ARACNe-GTEx, ExTRI, PAZAR, DoRothEA confidence D; PMID 20945371, 21447827]
- Dmrt1 induces transcription of [this gene product] [ExTRI; PMID 20945371, 23177986]
- Sp1 (Transcription factor Sp1) induces transcription of [this gene product] [ExTRI; PMID 23814049]
- Transcription factors without a cited paper, each regulates transcription of [this gene product]: A0A8I5ZMQ8, E2f4, Esr1, Ets1, Fos, Foxa1, Gata3, Hnf4a, Mitf, Tfap2c [PAZAR, DoRothEA confidence D]; A6K2T4, Esr2, Kmt2a, Smad1 [ReMap, DoRothEA confidence D]; Egr1 [JASPAR, PAZAR, DoRothEA confidence C]; Gata1 [ENCODE-proximal]

Target: Slc11a2
Identifier: A0A140TAD8